Carbapenem biosynthesis - Corynebacterium zhongnanshanii
KEGG pathway czo00332
Organism: Corynebacterium zhongnanshanii (Prokaryotes > Bacteria > Actinomycetota > Corynebacterium)
Derived from the reference map by orthology, which does not show that the pathway is active here.
Class: Metabolism > Biosynthesis of other secondary metabolites

Reactions:
* L-Glutamate => L-Glutamyl 5-phosphate. ATP + L-Glutamate <=> ADP + L-Glutamyl 5-phosphate (R00239, EC 2.7.2.11). Catalysed by glutamate 5-kinase: IAU67_02695.
* L-Glutamyl 5-phosphate => L-Glutamate 5-semialdehyde. L-Glutamate 5-semialdehyde + Orthophosphate + NADP+ <=> L-Glutamyl 5-phosphate + NADPH + H+ (R03313, EC 1.2.1.41). Catalysed by glutamate-5-semialdehyde dehydrogenase: IAU67_02700.
